7,8-dihydroneopterin triphosphate biosynthesis in Tsukamurella tyrosinosolvens

Class: Cofactor biosynthesis. Proteins placed by automatic annotation (unreviewed entries).

Sub-pathway: 7,8-dihydroneopterin triphosphate from GTP
Step 1 of 1: GTP cyclohydrolase I (EC 3.5.4.16). Genes: folE (SAMN04489793_0799, A0A1H4M9I2)
  GTP + H2O = 7,8-dihydroneopterin 3'-triphosphate + formate + H(+) [RHEA:17473]
